Ascorbate and aldarate metabolism - Polynucleobacter asymbioticus
KEGG pathway pnu00053
Organism: Polynucleobacter asymbioticus (Prokaryotes > Bacteria > Betaproteobacteria > Polynucleobacter)
The steps and any description are KEGG's general ones. This genome's genes are matched to them by orthology.
Class: Metabolism > Carbohydrate metabolism

Reactions:
  UDP-glucose => UDP-glucuronate. UDP-glucose + H2O + 2 NAD+ <=> UDP-glucuronate + 2 NADH + 2 H+ (R00286, EC 1.1.1.22). Catalysed by UDPglucose 6-dehydrogenase: Pnuc_0503.
